Organism: Rhizobium subbaraonis. Proteins placed by automatic annotation (unreviewed entries).

Member: phosphogluconate dehydratase (EC 4.2.1.12). Genes: edd (SAMN05892877_11598, A0A285UVL6)
  6-phospho-D-gluconate = 2-dehydro-3-deoxy-6-phospho-D-gluconate + H2O [RHEA:17277]

Pathway: Entner-Doudoroff pathway (carbohydrate metabolism) in Rhizobium subbaraonis.
